Organism: Candidatus Fonsibacter ubiquis LSUCC0530, genome GCF_002688585.1 (Alphaproteobacteria); 2 of 11 orthologous groups of one pathway present.

- NrdB, Ribonucleotide reductase beta subunit (COG0208; EC 1.17.4.1): CR143_RS01960 (WP_099340172.1, 345 aa)
- NrdA, Ribonucleotide reductase alpha subunit (COG0209; EC 1.17.4.1): CR143_RS01955 (WP_099340171.1, 646 aa)
Not found in this genome: Cdd (COG0295), SsnA (COG0402), Upp (COG0035), PyrR (COG2065), Udk (COG0572), DeoA (COG0213), Tdk (COG1435), Udp (COG2820), URH1 (COG1957)

Pathway or system: Pyrimidine salvage.
